Pathway: Pyruvate metabolism - Mammaliicoccus fleurettii
KEGG pathway sff00620
Organism: Mammaliicoccus fleurettii (Prokaryotes > Bacteria > Bacilli > Mammaliicoccus)
Genes are placed on KEGG's reference pathway by orthology. The organism may not use every step.
Class: Metabolism > Carbohydrate metabolism

## Pyruvate oxidation, pyruvate => acetyl-CoA (module M00307, complete in this genome)
Step 1: Pyruvate + Thiamin diphosphate => 2-(alpha-Hydroxyethyl)thiamine diphosphate. Pyruvate + Thiamin diphosphate <=> 2-(alpha-Hydroxyethyl)thiamine diphosphate + CO2 (R00014, EC 1.2.4.1). Catalysed by pyruvate dehydrogenase E1 component subunit alpha: pdhA (FOB90_11235); pyruvate dehydrogenase E1 component subunit beta: FOB90_11240.
Step 2: 2-(alpha-Hydroxyethyl)thiamine diphosphate + Enzyme N6-(lipoyl)lysine <=> [Dihydrolipoyllysine-residue acetyltransferase] S-acetyldihydrolipoyllysine + Thiamin diphosphate (R03270, EC 1.2.4.1). Catalysed by pyruvate dehydrogenase E1 component subunit alpha: pdhA; pyruvate dehydrogenase E1 component subunit beta: FOB90_11240.
Step 3: [Dihydrolipoyllysine-residue acetyltransferase] S-acetyldihydrolipoyllysine <=> Acetyl-CoA + Enzyme N6-(dihydrolipoyl)lysine. Acetyl-CoA + Enzyme N6-(dihydrolipoyl)lysine <=> CoA + [Dihydrolipoyllysine-residue acetyltransferase] S-acetyldihydrolipoyllysine (R02569, EC 2.3.1.12). Catalysed by pyruvate dehydrogenase E2 component (dihydrolipoyllysine-residue acetyltransferase): FOB90_11245.
- Alternative to steps 1-3: Pyruvate => Acetyl-CoA. Pyruvate + CoA + NAD+ <=> Acetyl-CoA + CO2 + NADH + H+ (R00209, EC 1.2.1.104). Catalysed by pyruvate dehydrogenase E1 component subunit alpha: pdhA; pyruvate dehydrogenase E1 component subunit beta: FOB90_11240; dihydrolipoyl dehydrogenase: lpdA (FOB90_01530), lpdA (FOB90_11250); pyruvate dehydrogenase E2 component (dihydrolipoyllysine-residue acetyltransferase): FOB90_11245. Alternatively: 2 Reduced ferredoxin + Acetyl-CoA + CO2 + 2 H+ <=> 2 Oxidized ferredoxin + Pyruvate + CoA (R01196, EC 1.2.7.11). Catalysed by 2-oxoglutarate/2-oxoacid ferredoxin oxidoreductase subunit alpha: FOB90_00215; 2-oxoglutarate/2-oxoacid ferredoxin oxidoreductase subunit beta: FOB90_00220.
Step 4: Enzyme N6-(dihydrolipoyl)lysine <=> Enzyme N6-(lipoyl)lysine. Enzyme N6-(dihydrolipoyl)lysine + NAD+ <=> Enzyme N6-(lipoyl)lysine + NADH + H+ (R07618, EC 1.8.1.4). Catalysed by dihydrolipoyl dehydrogenase: lpdA.

## Phosphate acetyltransferase-acetate kinase pathway, acetyl-CoA => acetate (module M00579, complete in this genome)
Step 1: Acetyl-CoA <=> Acetyl phosphate. Acetyl-CoA + Orthophosphate <=> CoA + Acetyl phosphate (R00230, EC 2.3.1.8). Catalysed by phosphate acetyltransferase: pta (FOB90_09180).
Step 2: Acetyl phosphate <=> Acetate. ATP + Acetate <=> ADP + Acetyl phosphate (R00315, EC 2.7.2.1). Catalysed by acetate kinase: FOB90_02470.

## Further reactions
- Pyruvate <=> Phosphoenolpyruvate. ATP + Pyruvate + Orthophosphate <=> AMP + Phosphoenolpyruvate + Diphosphate (R00206, EC 2.7.9.1). Catalysed by pyruvate, orthophosphate dikinase: FOB90_08330.
- Oxaloacetate <=> (S)-Malate. (S)-Malate + NAD+ <=> Oxaloacetate + NADH + H+ (R00342, EC 1.1.1.37). Catalysed by malate dehydrogenase: mdh (FOB90_09680).
- Phosphoenolpyruvate => Pyruvate. ATP + Pyruvate <=> ADP + Phosphoenolpyruvate (R00200, EC 2.7.1.40). Catalysed by pyruvate kinase: pyk (FOB90_02400).
- Pyruvate => Acetyl phosphate. Pyruvate + Orthophosphate + Oxygen <=> Acetyl phosphate + Hydrogen peroxide + CO2 (R00207, EC 1.2.3.3). Catalysed by pyruvate oxidase: FOB90_03460.
- Acetyl phosphate => Acetate. Acetyl phosphate + H2O <=> Acetate + Orthophosphate (R00317, EC 3.6.1.7). Catalysed by acylphosphatase: FOB90_01060.
- Acetyl-CoA + Formate <=> Pyruvate. Acetyl-CoA + Formate <=> CoA + Pyruvate (R00212, EC 2.3.1.54). Catalysed by formate C-acetyltransferase: pflB (FOB90_05680).
- Acetate <=> Acetyl adenylate. ATP + Acetate <=> Diphosphate + Acetyl adenylate (R00316, EC 6.2.1.1). Catalysed by acetyl-CoA synthetase: acsA (FOB90_02585).
- Acetyl adenylate <=> Acetyl-CoA. Acetyl adenylate + CoA <=> AMP + Acetyl-CoA (R00236, EC 6.2.1.1). Catalysed by acetyl-CoA synthetase: acsA.
- (S)-Malate <=> Pyruvate. (S)-Malate + NAD+ <=> Pyruvate + CO2 + NADH + H+ (R00214, EC 1.1.1.38). Catalysed by malate dehydrogenase (oxaloacetate-decarboxylating): FOB90_02420.
- Pyruvate => Oxaloacetate. ATP + Pyruvate + HCO3- <=> ADP + Orthophosphate + Oxaloacetate (R00344, EC 6.4.1.1). Catalysed by pyruvate carboxylase: FOB90_11345.
- Acetyl-CoA => Malonyl-CoA. ATP + Acetyl-CoA + HCO3- <=> ADP + Orthophosphate + Malonyl-CoA (R00742, EC 6.4.1.2). Catalysed by acetyl-CoA carboxylase, biotin carboxylase subunit: accC (FOB90_01585), FOB90_01990; acetyl-CoA carboxylase carboxyl transferase subunit alpha: FOB90_02410; acetyl-CoA carboxylase carboxyl transferase subunit beta: FOB90_02415; acetyl-CoA carboxylase biotin carboxyl carrier protein: accB (FOB90_01590), FOB90_01995.
- Acetyl-CoA <=> Acetate. Acetyl-CoA + Propanoate <=> Acetate + Propanoyl-CoA (R00928, EC 2.8.3.1). Catalysed by propionate CoA-transferase: FOB90_06520.
- Acetyl-CoA => alpha-Isopropylmalate. alpha-Isopropylmalate + CoA <=> Acetyl-CoA + 3-Methyl-2-oxobutanoic acid + H2O (R01213, EC 2.3.3.13). Catalysed by 2-isopropylmalate synthase: FOB90_03920.
- (R)-Lactate <=> Pyruvate. (R)-Lactate + NAD+ <=> Pyruvate + NADH + H+ (R00704, EC 1.1.1.28). Catalysed by D-lactate dehydrogenase: FOB90_10245.
- Oxaloacetate <=> Phosphoenolpyruvate. ATP + Oxaloacetate <=> ADP + Phosphoenolpyruvate + CO2 (R00341, EC 4.1.1.49). Catalysed by phosphoenolpyruvate carboxykinase (ATP): pckA (FOB90_02855).
- Phosphoenolpyruvate => Pyruvate. Nucleoside triphosphate + Pyruvate <=> NDP + Phosphoenolpyruvate (R02320, EC 2.7.1.40). Catalysed by pyruvate kinase: pyk.
- (S)-Malate <=> Fumarate. (S)-Malate <=> Fumarate + H2O (R01082, EC 4.2.1.2). Catalysed by fumarate hydratase, class II: fumC (FOB90_03185).
- (S)-Malate <=> Oxaloacetate. (S)-Malate + FAD <=> Oxaloacetate + FADH2 (R01257, EC 1.1.5.4). Catalysed by malate dehydrogenase (quinone): mqo (FOB90_05385), mqo (FOB90_06590).
- (S)-Lactate <=> Pyruvate. (S)-Lactate + NAD+ <=> Pyruvate + NADH + H+ (R00703, EC 1.1.1.27). Catalysed by L-lactate dehydrogenase: FOB90_02745, FOB90_05485, FOB90_06830.
- Acetaldehyde <=> Acetyl-CoA. Acetaldehyde + CoA + NAD+ <=> Acetyl-CoA + NADH + H+ (R00228, EC 1.2.1.10). Catalysed by acetaldehyde dehydrogenase / alcohol dehydrogenase: adhE (FOB90_06950).
- Acetaldehyde <=> Acetate. Acetaldehyde + NAD+ + H2O <=> Acetate + NADH + H+ (R00710, EC 1.2.1.3). Catalysed by aldehyde dehydrogenase (NAD+): FOB90_04265, FOB90_05595.
- Ethanol <=> Acetaldehyde. Ethanol + NAD+ <=> Acetaldehyde + NADH + H+ (R00754, EC 1.1.1.1). Catalysed by acetaldehyde dehydrogenase / alcohol dehydrogenase: adhE.
- (R)-S-Lactoylglutathione => (R)-Lactate. (R)-S-Lactoylglutathione + H2O <=> Glutathione + (R)-Lactate (R01736, EC 3.1.2.6). Catalysed by hydroxyacylglutathione hydrolase: FOB90_01670.

## Other genes on the map
- FOB90_10570: hypothetical protein [K29029; EC 5.3.2.2]

## Modules complete in this genome
- Phosphate acetyltransferase-acetate kinase pathway, acetyl-CoA => acetate (M00579)
- Pyruvate oxidation, pyruvate => acetyl-CoA (M00307)
